Xylan degradation in Paenibacillus nanensis

Class: Glycan degradation. Proteins placed by automatic annotation (unreviewed entries).

Other members. Genes: D3P08_24430 (A0A3A1UML7), D3P08_18740 (A0A3A1UR62), D3P08_16785 (A0A3A1USP6), D3P08_03305 (A0A3A1VE62), D3P08_03500 (A0A3A1VQG6)
